CTP biosynthesis via de novo pathway in Syntrophothermus lipocalidus DSM 12680

Class: Pyrimidine metabolism. Proteins placed by automatic annotation (unreviewed entries).

Sub-pathway: UDP from UMP (UMPK route)
Step 1 of 1: UMP kinase (EC 2.7.4.22). Genes: pyrH (Slip_0988, D7CM32)
  UMP + ATP = UDP + ADP [RHEA:24400]

Sub-pathway: CTP from UDP
Step 2 of 2: CTP synthase (glutamine hydrolyzing) (EC 6.3.4.2). Genes: pyrG (Slip_2316, D7CK71)
  UTP + L-glutamine + ATP + H2O = CTP + L-glutamate + ADP + phosphate + 2 H(+) [RHEA:26426]
  L-glutamine + H2O = L-glutamate + NH4(+) [RHEA:15889]
  UTP + NH4(+) + ATP = CTP + ADP + phosphate + 2 H(+) [RHEA:16597]
